Organism: Chlamydomonas reinhardtii
Source: MapMan bin assignment (MapMan 3, JGI v5.5)

Photorespiration (1):
CHLRE_12g534800v5

MapMan bin: C1-metabolism;amino acid metabolism > degradation > serine-glycine-cysteine group > glycine;PS
Parent bin: C1-metabolism;amino acid metabolism > degradation > serine-glycine-cysteine group
Child terms with annotated genes: C1-metabolism;amino acid metabolism > degradation > serine-glycine-cysteine group > glycine;PS > photorespiration (1)
